L-valine biosynthesis in Micromonospora echinaurantiaca

Class: Amino-acid biosynthesis. Proteins placed by automatic annotation (unreviewed entries).

Sub-pathway: L-valine from pyruvate
Step 1 of 4: acetolactate synthase (EC 2.2.1.6). Genes: GA0070609_4551 (A0A1C5JKA5), GA0070609_4550 (A0A1C5JKX5)
  2 pyruvate + H(+) = (2S)-2-acetolactate + CO2 [RHEA:25249]
Step 2 of 4: ketol-acid reductoisomerase (NADP(+)) (EC 1.1.1.86); ketol-acid reductoisomerase [NAD(P)(+)] (EC 1.1.1.383). Genes: ilvC (GA0070609_4549, A0A1C5JK85)
  (2R)-2,3-dihydroxy-3-methylbutanoate + NADP(+) = (2S)-2-acetolactate + NADPH + H(+) [RHEA:22068]
  (2R,3R)-2,3-dihydroxy-3-methylpentanoate + NADP(+) = (S)-2-ethyl-2-hydroxy-3-oxobutanoate + NADPH + H(+) [RHEA:13493]
Step 3 of 4: dihydroxy-acid dehydratase (EC 4.2.1.9). Genes: ilvD (GA0070609_4553, A0A1C5JL14)
  (2R)-2,3-dihydroxy-3-methylbutanoate = 3-methyl-2-oxobutanoate + H2O [RHEA:24809]
  (2R,3R)-2,3-dihydroxy-3-methylpentanoate = (S)-3-methyl-2-oxopentanoate + H2O [RHEA:27694]
Step 4 of 4: branched-chain-amino-acid transaminase (EC 2.6.1.42). Genes: GA0070609_4544 (A0A1C5JJZ3)
  L-valine + 2-oxoglutarate = 3-methyl-2-oxobutanoate + L-glutamate [RHEA:24813]
  L-isoleucine + 2-oxoglutarate = (S)-3-methyl-2-oxopentanoate + L-glutamate [RHEA:24801]
  L-leucine + 2-oxoglutarate = 4-methyl-2-oxopentanoate + L-glutamate [RHEA:18321]
